One subsystem of EMBL GEMs Chondromyces apiculatus DSM 436, a genome-scale metabolic model of Chondromyces apiculatus DSM 436: 4 reactions and 4 genes.
The model file names no subsystems; reactions are grouped by the subsystem or pathway that their identifiers have in BiGG, VMH, KEGG or MetaCyc, so a group may be only a fragment of its pathway.

1. Adenylate kinase (Inorganic triphosphate), EC 2.7.4.3
   AMP + Inorganic triphosphate <-> ADP + Diphosphate  (cytosol)
   Genes: WP_044239741.1

2. CMP deaminase, EC 3.5.4.12
   CMP + H+ + H2O -> Ammonium + UMP  (cytosol)
   Genes: WP_081865752.1

3. CTP synthase  NH3, EC 6.3.4.2
   ATP + Ammonium + UTP -> ADP + CTP + 2 H+ + Phosphate  (cytosol)
   Genes: WP_044241147.1

4. 5-Methylcytosine aminohydrolase, EC 3.5.4.1
   H+ + H2O + 5-Methylcytosine <-> Ammonium + Thymine  (cytosol)
   Genes: WP_052375477.1

Genes: WP_044239741.1, WP_081865752.1, WP_044241147.1, WP_052375477.1

Subsystem: Nucleotide Metabolism